# Brast04G075400 targets (part 1 of 2)

Organism: Brachypodium stacei
Source: PlantRegMap
Method: promoter scan with the factor's binding motif, no further support

Genes with the motif in their promoter (3728):
Brast07G235700, Brast07G003300, Brast01G376800, Brast08G027900, Brast07G150800, Brast10G097000, Brast06G154400, Brast07G159300, Brast04G323200, Brast06G047000, Brast04G282600, Brast01G401900, Brast05G026400, Brast06G012100, Brast03G203300, Brast07G242900, Brast03G130000, Brast04G029700, Brast04G146900, Brast07G166800, Brast04G201600, Brast05G236500, Brast05G191100, Brast07G001100, Brast03G161900,
Brast04G316800, Brast06G139900, Brast03G112300, Brast10G055800, Brast02G377300, Brast03G172500, Brast07G098500, Brast06G037000, Brast06G011900, Brast09G167600, Brast03G143500, Brast04G167800, Brast08G208100, Brast05G232700, Brast05G045300, Brast09G030100, Brast03G118900, Brast03G111200, Brast03G192700, Brast05G196200, Brast05G068700, Brast02G269100, Brast01G046100, Brast01G098700, Brast04G206400,
Brast03G089300, Brast02G009700, Brast07G166600, Brast02G019300, Brast08G042000, Brast02G051900, Brast04G320700, Brast06G062200, Brast02G144800, Brast02G360300, Brast02G178400, Brast03G162500, Brast07G169900, Brast03G083400, Brast09G135100, Brast06G003700, Brast02G185600, Brast08G090300, Brast04G174600, Brast10G147400, Brast09G068300, Brast02G213600, Brast03G225100, Brast10G123300, Brast01G318300,
Brast02G345100, Brast01G156800, Brast01G379500, Brast06G216100, Brast04G328700, Brast02G389000, Brast01G218400, Brast07G126300, Brast06G051900, Brast06G058300, Brast09G256600, Brast02G394200, Brast01G328100, Brast04G329600, Brast09G079300, Brast02G287200, Brast01G351500, Brast10G188600, Brast06G167600, Brast03G020200, Brast09G049100, Brast09G108000, Brast01G194100, Brast01G228200, Brast08G198200,
Brast09G145400, Brast01G086200, Brast06G027400, Brast02G182000, Brast02G196000, Brast03G087300, Brast06G008300, Brast10G004500, Brast08G137400, Brast04G170100, Brast05G207100, Brast08G082500, Brast10G040600, Brast01G302800, Brast06G169200, Brast01G330100, Brast06G188500, Brast08G021400, Brast01G247800, Brast02G387000, Brast02G050900, Brast03G044200, Brast01G266800, Brast03G288600, Brast02G283100,
Brast01G400500, Brast02G377600, Brast02G326400, Brast01G144300, Brast05G025100, Brast08G065800, Brast04G331000, Brast07G081200, Brast05G066000, Brast02G107900, Brast01G153100, Brast04G069700, Brast04G173500, Brast07G111800, Brast06G095000, Brast08G196800, Brast08G162200, Brast07G047900, Brast07G174900, Brast10G067800, Brast10G119200, Brast03G094500, Brast05G055100, Brast05G223700, Brast06G216300,
Brast02G312900, Brast06G024600, Brast05G183800, Brast03G258500, Brast09G041900, Brast10G092400, Brast08G242100, Brast03G055400, Brast01G079900, Brast03G260100, Brast01G158300, Brast01G399800, Brast08G159600, Brast03G021800, Brast01G331800, Brast04G066300, Brast09G160600, Brast01G261200, Brast08G038000, Brast04G071500, Brast02G214800, Brast09G138900, Brast08G028800, Brast05G084000, Brast04G248100,
Brast09G190200, Brast02G351900, Brast03G207800, Brast01G002300, Brast07G202500, Brast10G117300, Brast03G121600, Brast05G145700, Brast06G110000, Brast04G148900, Brast04G143800, Brast03G265500, Brast05G039500, Brast09G066500, Brast08G038500, Brast01G399900, Brast02G069300, Brast09G055000, Brast02G363200, Brast03G251000, Brast03G160600, Brast03G037500, Brast05G129500, Brast10G004300, Brast06G133500,
Brast09G087900, Brast06G039100, Brast09G203900, Brast03G267100, Brast08G020100, Brast04G207700, Brast02G202800, Brast06G044800, Brast02G212800, Brast01G265100, Brast09G170400, Brast03G203500, Brast01G382000, Brast01G219800, Brast08G194500, Brast01G050900, Brast10G068600, Brast06G224800, Brast02G256500, Brast08G221000, Brast03G014200, Brast02G353800, Brast09G108300, Brast10G169100, Brast05G083600,
Brast10G043100, Brast03G274200, Brast03G135400, Brast02G270600, Brast07G074900, Brast09G242700, Brast03G131500, Brast02G261500, Brast02G300900, Brast02G231500, Brast01G177000, Brast05G093500, Brast09G014500, Brast09G020200, Brast10G124200, Brast06G016100, Brast08G163600, Brast09G108200, Brast01G028200, Brast08G044100, Brast04G322100, Brast05G295400, Brast02G386700, Brast07G216100, Brast03G206000,
Brast03G246200, Brast03G308300, Brast01G206500, Brast05G112100, Brast01G011600, Brast07G105300, Brast05G196300, Brast01G055900, Brast02G025700, Brast04G208000, Brast09G088000, Brast04G034800, Brast09G027100, Brast07G028200, Brast08G025800, Brast01G293800, Brast05G087200, Brast03G185200, Brast02G110600, Brast02G364600, Brast10G079800, Brast07G035700, Brast04G202400, Brast09G084300, Brast06G104300,
Brast03G146100, Brast02G265400, Brast07G161400, Brast05G108300, Brast07G208900, Brast08G162700, Brast03G123800, Brast03G163200, Brast09G193400, Brast09G267600, Brast07G239200, Brast05G247900, Brast10G071800, Brast04G069400, Brast01G333400, Brast09G218600, Brast09G065100, Brast01G402300, Brast08G007500, Brast05G023600, Brast02G221900, Brast03G066300, Brast01G040500, Brast06G096000, Brast03G031300,
Brast06G124900, Brast02G342400, Brast03G030500, Brast02G248600, Brast09G091200, Brast09G040400, Brast01G203900, Brast03G163900, Brast03G233100, Brast02G291100, Brast09G235800, Brast03G263900, Brast05G140100, Brast04G288600, Brast04G221400, Brast05G138100, Brast05G213900, Brast01G375900, Brast04G242200, Brast05G114400, Brast04G014100, Brast08G245100, Brast01G253100, Brast08G083800, Brast10G139300,
Brast02G230700, Brast01G021600, Brast06G202700, Brast07G036000, Brast09G171300, Brast02G382400, Brast02G274100, Brast03G074500, Brast03G115100, Brast01G108700, Brast01G339700, Brast07G002500, Brast01G384600, Brast01G063600, Brast05G085200, Brast08G192000, Brast06G134200, Brast02G072400, Brast04G044900, Brast02G281200, Brast04G179500, Brast04G278700, Brast03G056500, Brast08G075200, Brast10G197400,
Brast02G082400, Brast07G115300, Brast03G030300, Brast05G134600, Brast05G041800, Brast03G200900, Brast03G305100, Brast04G214100, Brast07G021600, Brast02G183800, Brast08G017400, Brast09G008600, Brast07G013700, Brast09G009500, Brast04G301300, Brast02G271300, Brast03G312200, Brast03G266600, Brast10G135400, Brast09G264400, Brast01G193500, Brast06G001200, Brast06G003400, Brast10G155800, Brast05G058900,
Brast10G196900, Brast03G107800, Brast03G009900, Brast04G205800, Brast08G181700, Brast02G345900, Brast05G288100, Brast04G002700, Brast07G146800, Brast01G185600, Brast01G043800, Brast05G088000, Brast05G269300, Brast01G204600, Brast09G023700, Brast10G102800, Brast09G020500, Brast08G152800, Brast07G150600, Brast06G187900, Brast01G378100, Brast06G206700, Brast05G016600, Brast07G062800, Brast03G166600,
Brast06G071300, Brast05G216300, Brast09G162300, Brast07G014400, Brast02G092900, Brast06G193400, Brast08G164200, Brast01G122100, Brast01G065500, Brast08G178100, Brast07G199400, Brast05G229500, Brast07G007000, Brast01G241900, Brast02G049600, Brast07G239300, Brast09G153700, Brast10G150900, Brast06G175500, Brast02G161300, Brast05G169100, Brast10G051200, Brast07G006000, Brast02G244300, Brast03G233000,
Brast03G197400, Brast03G271800, Brast09G242500, Brast05G005800, Brast03G309200, Brast03G216000, Brast10G031900, Brast09G079100, Brast04G129200, Brast01G112700, Brast01G411600, Brast05G038700, Brast01G252400, Brast06G017200, Brast01G202400, Brast01G055600, Brast08G234500, Brast02G102800, Brast05G279500, Brast03G037100, Brast05G019800, Brast07G089100, Brast06G111500, Brast09G269100, Brast01G367600,
Brast09G177700, Brast09G131700, Brast01G145600, Brast09G234600, Brast05G291800, Brast06G083100, Brast06G143800, Brast06G137500, Brast05G097500, Brast08G200700, Brast05G106700, Brast02G311100, Brast08G119600, Brast04G266200, Brast10G122500, Brast06G067600, Brast06G160400, Brast10G131700, Brast05G136800, Brast08G250500, Brast07G242300, Brast09G197500, Brast09G198600, Brast02G385700, Brast05G266200,
Brast08G100600, Brast07G183000, Brast06G056300, Brast05G145600, Brast05G015200, Brast07G144200, Brast08G102500, Brast06G033500, Brast09G162500, Brast06G014600, Brast02G175400, Brast05G049800, Brast09G161100, Brast04G204700, Brast08G178900, Brast05G291100, Brast09G201200, Brast07G135400, Brast02G034800, Brast09G247700, Brast02G091600, Brast03G217500, Brast06G208300, Brast02G186300, Brast05G302100,
Brast09G207700, Brast01G123200, Brast02G372500, Brast04G070700, Brast07G048800, Brast05G016200, Brast05G171000, Brast08G153400, Brast01G234100, Brast02G336400, Brast03G254600, Brast06G182400, Brast01G224900, Brast08G097800, Brast05G019000, Brast02G294900, Brast02G225200, Brast05G012600, Brast02G017000, Brast06G159800, Brast07G244600, Brast05G231000, Brast06G182000, Brast08G244900, Brast10G120600,
Brast10G077000, Brast03G104100, Brast02G368000, Brast02G246500, Brast07G071300, Brast07G140900, Brast01G261600, Brast09G109300, Brast04G052000, Brast06G077000, Brast01G167800, Brast05G191200, Brast08G233300, Brast08G126000, Brast10G070200, Brast03G169400, Brast03G170200, Brast01G007000, Brast08G035700, Brast01G378600, Brast08G186000, Brast07G069600, Brast09G225800, Brast07G134900, Brast05G046000,
Brast05G031100, Brast08G133000, Brast02G224500, Brast05G060700, Brast05G248100, Brast06G188600, Brast01G324200, Brast06G023900, Brast04G104700, Brast04G298100, Brast02G208100, Brast10G038300, Brast01G224800, Brast08G029200, Brast04G058600, Brast09G164600, Brast04G033700, Brast10G157300, Brast02G365400, Brast08G063200, Brast02G251700, Brast09G091100, Brast06G021100, Brast01G191700, Brast09G262400,
Brast01G312700, Brast02G229900, Brast03G148200, Brast03G305300, Brast01G187100, Brast03G226600, Brast08G004900, Brast04G139500, Brast07G080300, Brast07G058600, Brast03G046500, Brast06G119900, Brast06G162600, Brast03G103600, Brast06G174300, Brast08G134000, Brast10G146200, Brast02G324300, Brast08G005900, Brast03G034600, Brast06G226400, Brast01G319700, Brast10G112400, Brast08G244100, Brast02G382200,
Brast09G046500, Brast03G000200, Brast10G096200, Brast05G003900, Brast07G120200, Brast09G207400, Brast04G091700, Brast05G066900, Brast03G102400, Brast05G037200, Brast01G264900, Brast04G119600, Brast02G235000, Brast07G103800, Brast07G234300, Brast04G000500, Brast09G177500, Brast08G121600, Brast07G119400, Brast02G346200, Brast07G028100, Brast08G042900, Brast03G221400, Brast01G095100, Brast02G241300,
Brast05G184100, Brast03G165900, Brast04G311600, Brast08G178700, Brast10G149000, Brast04G012100, Brast04G067300, Brast02G352000, Brast03G024000, Brast03G054900, Brast07G029300, Brast06G231500, Brast05G119200, Brast10G039800, Brast10G139900, Brast02G378400, Brast07G004300, Brast03G047900, Brast03G042100, Brast03G004000, Brast03G298400, Brast10G198100, Brast03G157400, Brast08G023600, Brast03G109300,
Brast07G000900, Brast04G113000, Brast02G363100, Brast08G229100, Brast03G157200, Brast02G112900, Brast10G192400, Brast02G004000, Brast10G129600, Brast03G010600, Brast04G289700, Brast06G155600, Brast09G062900, Brast03G112800, Brast06G054700, Brast09G122400, Brast05G264700, Brast03G299600, Brast10G071400, Brast01G409300, Brast03G175500, Brast07G137000, Brast09G234400, Brast07G129200, Brast01G225300,
Brast01G288600, Brast03G216500, Brast01G261000, Brast06G189300, Brast04G103000, Brast04G149900, Brast02G112800, Brast07G178300, Brast05G076000, Brast06G019600, Brast04G320000, Brast07G130800, Brast07G052200, Brast04G172100, Brast06G233400, Brast04G146700, Brast10G031100, Brast06G104200, Brast03G028000, Brast10G130700, Brast10G078400, Brast04G202000, Brast02G291500, Brast02G386400, Brast03G174200,
Brast07G014100, Brast08G007800, Brast06G170200, Brast04G289400, Brast04G214500, Brast07G016700, Brast03G042200, Brast08G207200, Brast02G019100, Brast03G097600, Brast09G220100, Brast06G116600, Brast02G259100, Brast09G259900, Brast05G276500, Brast02G273900, Brast10G068500, Brast08G005400, Brast10G177700, Brast02G303700, Brast04G158100, Brast03G254500, Brast10G018800, Brast04G338700, Brast06G189100,
Brast10G171300, Brast06G143300, Brast06G162200, Brast10G076300, Brast10G069300, Brast07G090200, Brast03G061400, Brast01G260100, Brast10G137800, Brast07G235800, Brast09G042300, Brast03G221900, Brast03G199600, Brast06G228600, Brast02G283200, Brast06G062600, Brast05G191800, Brast06G029500, Brast04G132000, Brast05G004300, Brast06G090500, Brast08G036400, Brast10G117000, Brast04G302100, Brast01G116000,
Brast09G250300, Brast04G296100, Brast08G223800, Brast02G374800, Brast04G303300, Brast07G181200, Brast08G026700, Brast01G113400, Brast07G092000, Brast05G063900, Brast05G003000, Brast08G099700, Brast05G232900, Brast02G188800, Brast08G127400, Brast03G189600, Brast06G246900, Brast07G232700, Brast10G056800, Brast01G309200, Brast04G200600, Brast09G006400, Brast02G056000, Brast06G152900, Brast08G109900,
Brast02G108300, Brast04G334300, Brast05G139300, Brast02G257900, Brast05G158000, Brast03G101700, Brast07G167300, Brast07G080500, Brast05G255500, Brast08G210300, Brast06G005200, Brast05G121000, Brast05G038500, Brast01G041600, Brast08G208300, Brast01G384300, Brast03G112100, Brast09G100800, Brast04G228200, Brast08G035200, Brast07G011200, Brast01G116500, Brast07G100800, Brast02G214700, Brast02G137700,
Brast07G098100, Brast07G167900, Brast04G047300, Brast04G197400, Brast03G172600, Brast10G181100, Brast02G358100, Brast04G259900, Brast04G253000, Brast06G009600, Brast01G014400, Brast05G189300, Brast09G088100, Brast04G253100, Brast03G280300, Brast03G236300, Brast06G243100, Brast02G235400, Brast09G263700, Brast03G131800, Brast01G233100, Brast10G176500, Brast10G155600, Brast06G045600, Brast05G079300,
Brast02G286400, Brast01G159700, Brast05G254200, Brast05G156200, Brast06G104000, Brast07G124900, Brast05G190700, Brast09G125500, Brast06G043800, Brast07G121300, Brast03G209500, Brast04G085200, Brast08G223700, Brast02G033000, Brast07G074100, Brast03G010000, Brast06G156300, Brast07G020900, Brast01G329700, Brast03G141800, Brast06G203700, Brast10G048600, Brast10G012200, Brast04G299600, Brast01G176200,
Brast04G316700, Brast09G175300, Brast06G215200, Brast08G249900, Brast10G120800, Brast08G189400, Brast02G294000, Brast07G036800, Brast03G287500, Brast01G338200, Brast10G063900, Brast03G019000, Brast03G191100, Brast01G185800, Brast08G163800, Brast08G008000, Brast08G036700, Brast09G250200, Brast03G018300, Brast03G137200, Brast06G045200, Brast06G214400, Brast06G055400, Brast01G141200, Brast07G066700,
Brast05G282200, Brast04G239700, Brast03G162900, Brast10G189800, Brast09G023200, Brast08G016500, Brast07G146700, Brast08G109100, Brast03G225400, Brast08G093900, Brast09G225000, Brast02G365800, Brast04G009900, Brast01G371100, Brast07G127400, Brast05G215200, Brast01G006700, Brast02G366900, Brast03G154900, Brast08G140600, Brast09G263800, Brast03G138300, Brast03G124000, Brast08G173600, Brast08G046900,
Brast02G195600, Brast06G091300, Brast04G018500, Brast02G165500, Brast07G181300, Brast04G343800, Brast05G034900, Brast01G390500, Brast02G002800, Brast04G336100, Brast02G102700, Brast03G154600, Brast01G383600, Brast01G000100, Brast01G140800, Brast08G015600, Brast03G060700, Brast04G060000, Brast04G123000, Brast04G275200, Brast03G300800, Brast01G199700, Brast03G224500, Brast04G323100, Brast03G128800,
Brast09G078700, Brast07G228700, Brast08G060300, Brast04G341200, Brast02G119200, Brast02G319500, Brast08G229000, Brast03G082400, Brast05G215900, Brast10G172900, Brast09G017400, Brast06G036300, Brast01G077300, Brast01G409200, Brast09G097400, Brast08G067300, Brast05G106000, Brast06G125800, Brast04G315300, Brast10G031800, Brast07G173200, Brast03G298800, Brast01G411200, Brast01G270100, Brast09G064000,
Brast07G202300, Brast04G056300, Brast09G180800, Brast02G247100, Brast08G004200, Brast02G096500, Brast03G161800, Brast02G195900, Brast02G373400, Brast04G307000, Brast05G245000, Brast03G011200, Brast01G166000, Brast05G114700, Brast10G066000, Brast01G082200, Brast07G035900, Brast06G031800, Brast03G163400, Brast10G024900, Brast03G038300, Brast07G079100, Brast05G159700, Brast03G140800, Brast01G364800,
Brast01G096000, Brast09G267300, Brast06G231000, Brast08G150600, Brast01G330700, Brast07G165200, Brast05G244700, Brast05G003400, Brast03G084100, Brast07G122000, Brast04G027000, Brast10G105300, Brast04G331700, Brast02G004100, Brast04G331600, Brast01G253700, Brast01G349200, Brast05G296200, Brast04G058000, Brast10G017300, Brast03G192400, Brast02G021200, Brast03G189200, Brast07G187400, Brast04G284400,
Brast02G137600, Brast03G058700, Brast03G093100, Brast04G271200, Brast04G062500, Brast06G126000, Brast04G283300, Brast05G035200, Brast06G016300, Brast07G161500, Brast07G187900, Brast05G201600, Brast09G036000, Brast07G074000, Brast08G046500, Brast10G161100, Brast04G230100, Brast01G362400, Brast02G004700, Brast03G095300, Brast02G352300, Brast09G246100, Brast01G333500, Brast09G179600, Brast02G073000,
Brast06G150900, Brast04G283900, Brast06G051300, Brast04G210500, Brast10G124700, Brast07G123400, Brast01G228100, Brast08G242500, Brast05G260100, Brast02G086200, Brast06G147900, Brast01G379600, Brast03G259800, Brast02G216100, Brast07G227200, Brast02G369000, Brast04G112100, Brast06G187100, Brast04G296800, Brast07G035500, Brast07G066100, Brast08G022800, Brast05G026700, Brast06G041000, Brast02G087300,
Brast01G296200, Brast07G229400, Brast05G117700, Brast01G185300, Brast03G118000, Brast04G003600, Brast10G149800, Brast02G348100, Brast03G143700, Brast10G190700, Brast05G059000, Brast03G169200, Brast04G197300, Brast01G100200, Brast10G101300, Brast01G068900, Brast01G300200, Brast05G091000, Brast05G239900, Brast02G138900, Brast02G377200, Brast05G144400, Brast06G207400, Brast05G154800, Brast03G288000,
Brast10G121200, Brast06G172500, Brast08G236300, Brast06G192000, Brast02G282100, Brast04G284800, Brast02G284500, Brast07G079600, Brast02G005600, Brast02G286100, Brast04G229900, Brast06G109200, Brast03G280900, Brast09G018600, Brast05G251000, Brast09G247300, Brast10G132700, Brast04G218500, Brast10G010400, Brast10G114600, Brast04G131000, Brast02G076500, Brast05G206600, Brast08G233800, Brast03G182400,
Brast05G220000, Brast05G043000, Brast05G275100, Brast03G169500, Brast06G120900, Brast01G325600, Brast06G118200, Brast05G270400, Brast03G307400, Brast05G021000, Brast09G240100, Brast06G121800, Brast07G242700, Brast08G107500, Brast01G259500, Brast02G258100, Brast09G224700, Brast07G157000, Brast04G149600, Brast07G240200, Brast04G091200, Brast03G269300, Brast04G168600, Brast08G182900, Brast04G099100,
Brast06G127100, Brast06G016400, Brast09G170500, Brast02G206500, Brast03G188100, Brast01G327000, Brast02G227900, Brast03G142600, Brast05G103400, Brast10G067900, Brast06G238700, Brast01G009600, Brast06G158700, Brast07G238600, Brast04G341100, Brast01G031400, Brast05G252000, Brast01G304800, Brast08G077300, Brast07G068700, Brast04G027300, Brast03G295600, Brast01G273200, Brast04G171900, Brast05G164700,
Brast03G073300, Brast08G231600, Brast07G175000, Brast03G257600, Brast09G111100, Brast08G023700, Brast04G010500, Brast07G012000, Brast03G212400, Brast07G207500, Brast10G177500, Brast01G349100, Brast08G201700, Brast01G391300, Brast02G253700, Brast04G113400, Brast06G027000, Brast09G249000, Brast07G123800, Brast03G307800, Brast09G217600, Brast04G134500, Brast09G251900, Brast03G106500, Brast09G044500,
Brast01G218300, Brast04G268300, Brast10G082900, Brast01G406000, Brast01G141000, Brast03G008000, Brast08G111700, Brast02G337300, Brast08G119100, Brast05G298600, Brast05G143800, Brast08G201600, Brast02G216000, Brast01G399300, Brast09G199600, Brast02G159500, Brast07G198100, Brast03G181000, Brast06G238500, Brast04G336300, Brast09G064800, Brast06G030900, Brast06G240600, Brast08G023900, Brast08G112300,
Brast04G137400, Brast01G394900, Brast02G277300, Brast07G062100, Brast02G026700, Brast10G135200, Brast01G012100, Brast03G264500, Brast07G057600, Brast05G206500, Brast04G321900, Brast06G006600, Brast08G238600, Brast03G296400, Brast04G263100, Brast05G049500, Brast03G309700, Brast10G138500, Brast03G140400, Brast10G104300, Brast08G108600, Brast02G374000, Brast04G163800, Brast07G169000, Brast10G131200,
Brast06G223900, Brast01G258100, Brast05G256000, Brast02G268100, Brast07G054800, Brast07G069300, Brast01G027600, Brast10G030700, Brast03G151200, Brast06G126700, Brast07G174400, Brast06G206400, Brast10G104000, Brast09G037600, Brast04G174100, Brast03G163100, Brast03G058600, Brast10G186100, Brast10G192100, Brast06G028900, Brast04G090600, Brast04G261500, Brast01G262800, Brast08G213700, Brast08G035900,
Brast05G239300, Brast07G184100, Brast05G001200, Brast02G158800, Brast02G223100, Brast06G225900, Brast02G010300, Brast02G225800, Brast06G228000, Brast05G022500, Brast05G299500, Brast05G234900, Brast10G184700, Brast09G208100, Brast01G227700, Brast05G242300, Brast08G201900, Brast05G003100, Brast07G208600, Brast01G396300, Brast05G229100, Brast02G258400, Brast05G019500, Brast03G057200, Brast01G263300,
Brast04G242800, Brast02G247400, Brast03G117500, Brast01G345800, Brast05G000900, Brast06G028600, Brast05G251300, Brast08G079500, Brast05G043600, Brast01G147300, Brast01G415000, Brast05G033100, Brast08G022700, Brast06G031500, Brast09G016200, Brast07G130600, Brast05G280100, Brast02G151500, Brast03G237300, Brast03G163800, Brast01G277600, Brast05G006700, Brast10G150600, Brast02G011000, Brast07G058900,
Brast01G358600, Brast07G176700, Brast06G051600, Brast01G039000, Brast03G008600, Brast05G074900, Brast02G377500, Brast10G110900, Brast08G032500, Brast01G407400, Brast04G336400, Brast08G006100, Brast06G156400, Brast06G039000, Brast06G130000, Brast01G334700, Brast08G147700, Brast06G095400, Brast07G065400, Brast02G183200, Brast04G319100, Brast02G375800, Brast10G013400, Brast01G365900, Brast09G004300,
Brast10G042000, Brast06G045100, Brast01G056800, Brast09G000400, Brast02G001700, Brast03G165000, Brast10G014500, Brast10G051300, Brast05G010100, Brast02G362500, Brast06G026100, Brast09G166000, Brast10G122400, Brast06G225500, Brast10G152200, Brast10G037900, Brast04G225300, Brast03G163300, Brast02G068700, Brast04G305600, Brast08G066100, Brast09G208800, Brast06G159300, Brast02G339800, Brast10G123200,
Brast07G056100, Brast08G226700, Brast02G336300, Brast03G248500, Brast02G203600, Brast06G161700, Brast10G028400, Brast06G043700, Brast01G306800, Brast04G289000, Brast07G147500, Brast10G177400, Brast04G153000, Brast02G283900, Brast03G163500, Brast02G217600, Brast01G273700, Brast03G250400, Brast10G093800, Brast06G161000, Brast03G023500, Brast03G038000, Brast02G372800, Brast03G031000, Brast05G188900,
Brast03G109000, Brast03G293000, Brast04G194900, Brast04G314800, Brast09G148700, Brast02G125800, Brast01G130200, Brast08G192200, Brast01G041400, Brast06G100800, Brast03G092500, Brast02G010100, Brast02G244000, Brast08G212600, Brast05G261200, Brast05G290600, Brast10G041800, Brast01G383900, Brast05G284900, Brast07G048900, Brast02G075000, Brast09G173300, Brast04G113700, Brast07G151800, Brast07G062400,
Brast03G249700, Brast01G138600, Brast07G155600, Brast10G118900, Brast02G384200, Brast05G051000, Brast10G021300, Brast04G118300, Brast04G159900, Brast02G170000, Brast09G136400, Brast01G384400, Brast04G171400, Brast09G094200, Brast03G077100, Brast06G102400, Brast07G204500, Brast03G001600, Brast01G330500, Brast08G128900, Brast02G345800, Brast02G263600, Brast08G016300, Brast02G305300, Brast07G168800,
Brast09G018000, Brast08G041000, Brast10G135100, Brast09G021200, Brast01G319900, Brast04G115500, Brast08G197300, Brast01G227400, Brast09G254800, Brast06G101200, Brast08G096400, Brast03G009100, Brast01G297500, Brast01G176700, Brast03G308800, Brast06G009300, Brast03G101600, Brast05G164300, Brast04G058100, Brast04G063600, Brast06G073500, Brast04G203000, Brast08G215900, Brast03G155400, Brast10G146800,
Brast05G084800, Brast04G216600, Brast05G298800, Brast01G038900, Brast07G035200, Brast02G374600, Brast01G220100, Brast05G188200, Brast10G132000, Brast09G103400, Brast04G143900, Brast07G058800, Brast05G298700, Brast04G056700, Brast03G212700, Brast04G056800, Brast02G263700, Brast10G080000, Brast10G182600, Brast03G042700, Brast10G033500, Brast08G015100, Brast02G076300, Brast05G284800, Brast05G111100,
Brast03G092000, Brast05G220600, Brast10G008500, Brast09G172700, Brast07G074200, Brast09G098500, Brast01G144500, Brast04G032500, Brast07G120000, Brast05G181300, Brast08G140400, Brast06G122300, Brast02G379600, Brast05G121700, Brast08G020000, Brast08G059800, Brast07G211200, Brast03G160400, Brast08G195200, Brast05G105700, Brast08G191300, Brast01G341600, Brast09G107700, Brast02G308800, Brast05G053700,
Brast07G165400, Brast03G260400, Brast08G037700, Brast03G286700, Brast03G232400, Brast09G099000, Brast05G005600, Brast09G022900, Brast10G130300, Brast07G224900, Brast06G203900, Brast03G059300, Brast03G033900, Brast04G149500, Brast02G149000, Brast06G092000, Brast04G236900, Brast10G036700, Brast10G124500, Brast03G175800, Brast02G364400, Brast03G042800, Brast04G232500, Brast10G016800, Brast02G373000,
Brast05G095500, Brast09G216400, Brast02G139200, Brast06G007400, Brast06G054100, Brast09G173400, Brast02G069600, Brast10G197300, Brast01G143700, Brast04G217600, Brast05G236200, Brast04G012000, Brast10G017000, Brast07G108700, Brast03G132200, Brast06G035100, Brast01G268900, Brast10G091000, Brast02G222800, Brast08G102000, Brast07G094100, Brast01G130500, Brast03G156500, Brast02G071100, Brast01G337700,
Brast07G245600, Brast08G229200, Brast01G047400, Brast08G230500, Brast01G267700, Brast04G166500, Brast10G016600, Brast10G196300, Brast05G030500, Brast03G092300, Brast09G034100, Brast05G103900, Brast07G110200, Brast03G021900, Brast03G099600, Brast08G081400, Brast10G124600, Brast03G173900, Brast03G033500, Brast02G223600, Brast09G072200, Brast04G217500, Brast01G322800, Brast04G001100, Brast02G138000,
Brast04G316400, Brast09G009400, Brast09G213900, Brast06G202200, Brast05G142400, Brast06G220000, Brast09G249500, Brast05G089100, Brast04G207000, Brast05G245300, Brast01G187300, Brast08G057200, Brast02G157100, Brast03G162100, Brast04G206800, Brast06G196300, Brast07G106600, Brast03G244700, Brast08G211300, Brast02G005400, Brast05G006300, Brast01G321700, Brast05G056500, Brast03G125700, Brast07G231700,
Brast02G390100, Brast09G264900, Brast05G244500, Brast04G083100, Brast02G166500, Brast02G047400, Brast01G298800, Brast06G219200, Brast03G045200, Brast05G251600, Brast04G069600, Brast05G280300, Brast05G026200, Brast05G107800, Brast02G304500, Brast02G046800, Brast01G305900, Brast02G136300, Brast05G279700, Brast09G108100, Brast09G196000, Brast08G088800, Brast01G193400, Brast08G031100, Brast01G020400,
Brast10G118800, Brast04G304500, Brast07G076900, Brast01G249600, Brast09G184200, Brast08G210700, Brast07G162700, Brast05G285100, Brast09G058200, Brast07G048000, Brast07G018000, Brast02G326600, Brast04G080300, Brast09G100500, Brast09G105200, Brast03G210000, Brast01G255800, Brast05G016000, Brast03G073000, Brast08G146900, Brast08G042100, Brast09G081300, Brast05G002800, Brast04G137700, Brast04G189200,
Brast06G119200, Brast03G306000, Brast03G008200, Brast01G405200, Brast06G187300, Brast08G128000, Brast06G188000, Brast01G386600, Brast08G132000, Brast04G025500, Brast10G064400, Brast05G034000, Brast02G135100, Brast05G228600, Brast03G011900, Brast05G040900, Brast10G130900, Brast07G122400, Brast02G205100, Brast08G163000, Brast07G003700, Brast05G289800, Brast01G391500, Brast01G343800, Brast01G351400,
Brast02G274000, Brast08G016800, Brast07G016500, Brast01G404600, Brast08G010100, Brast10G066200, Brast05G235700, Brast02G368200, Brast01G338000, Brast09G090200, Brast03G285000, Brast07G045100, Brast01G179300, Brast03G019400, Brast02G206600, Brast03G188000, Brast03G111100, Brast02G379100, Brast09G231700, Brast09G161900, Brast04G154600, Brast05G244000, Brast05G263100, Brast06G157600, Brast10G083100,
Brast09G155700, Brast01G010300, Brast07G112800, Brast09G147700, Brast01G057600, Brast05G164800, Brast01G162800, Brast06G118000, Brast09G236800, Brast10G001000, Brast04G241200, Brast04G009300, Brast01G179400, Brast03G038900, Brast04G049100, Brast08G219300, Brast09G013000, Brast08G013300, Brast09G121700, Brast05G108200, Brast03G074100, Brast01G321600, Brast07G126800, Brast02G335100, Brast05G136300,
Brast06G189400, Brast03G137000, Brast09G006800, Brast09G085400, Brast06G184000, Brast06G106400, Brast05G249400, Brast01G302900, Brast04G126900, Brast10G194300, Brast02G176000, Brast02G294600, Brast05G166800, Brast02G161800, Brast10G151900, Brast07G172000, Brast10G126100, Brast09G231600, Brast07G231900, Brast03G002800, Brast03G036400, Brast01G258500, Brast02G122400, Brast06G163500, Brast04G182700,
Brast07G109300, Brast01G259600, Brast05G086600, Brast01G267900, Brast04G305100, Brast02G067600, Brast06G172400, Brast08G239000, Brast06G157400, Brast02G247300, Brast02G363000, Brast02G290700, Brast04G013700, Brast05G248600, Brast06G121100, Brast06G200100, Brast07G183500, Brast05G176000, Brast10G110800, Brast02G044900, Brast02G039700, Brast02G261200, Brast02G218800, Brast09G048100, Brast08G053100,
Brast08G169800, Brast04G098500, Brast02G098100, Brast09G020400, Brast08G206100, Brast06G047100, Brast09G207300, Brast02G223800, Brast08G129600, Brast01G377800, Brast01G182800, Brast09G221100, Brast08G089200, Brast02G352200, Brast05G286300, Brast01G003000, Brast09G018400, Brast09G182300, Brast02G281800, Brast02G329000, Brast03G196900, Brast02G375700, Brast01G070300, Brast05G259800, Brast01G084200,
Brast05G004000, Brast03G216200, Brast04G340600, Brast01G057500, Brast04G182600, Brast08G241700, Brast06G208200, Brast02G323000, Brast08G000600, Brast04G076000, Brast07G146100, Brast01G358700, Brast04G090700, Brast09G248700, Brast08G167500, Brast01G069100, Brast08G141600, Brast06G207000, Brast04G285400, Brast09G025000, Brast09G251700, Brast10G040500, Brast05G018600, Brast04G276400, Brast09G171600,
Brast07G244800, Brast01G379200, Brast05G004500, Brast06G117700, Brast04G097500, Brast10G091500, Brast02G139000, Brast05G214100, Brast10G059300, Brast04G245800, Brast09G033300, Brast01G387500, Brast05G021700, Brast02G093100, Brast03G070800, Brast07G040300, Brast07G105800, Brast01G037700, Brast01G295400, Brast01G389100, Brast05G107600, Brast04G243900, Brast08G096000, Brast10G064300, Brast08G068200,
Brast07G227500, Brast05G285000, Brast04G013900, Brast09G252700, Brast09G071800, Brast08G241200, Brast09G093900, Brast08G065300, Brast08G205000, Brast07G132700, Brast04G168800, Brast02G365300, Brast08G000500, Brast03G002900, Brast08G155500, Brast02G243300, Brast10G174900, Brast05G067400, Brast07G000400, Brast01G024700, Brast06G048000, Brast05G185600, Brast04G065200, Brast08G178600, Brast05G077300
